L-histidine biosynthesis in Haloplanus aerogenes

Class: Amino-acid biosynthesis. Proteins placed by automatic annotation (unreviewed entries).

Sub-pathway: L-histidine from 5-phospho-alpha-D-ribose 1-diphosphate
Step 1 of 9: ATP phosphoribosyltransferase (EC 2.4.2.17). Genes: hisG (DU502_17240, A0A3G8QWS3)
  1-(5-phospho-beta-D-ribosyl)-ATP + diphosphate = 5-phospho-alpha-D-ribose 1-diphosphate + ATP [RHEA:18473]
Step 2 of 9: phosphoribosyl-ATP diphosphatase (EC 3.6.1.31). Genes: hisE (DU502_03200, A0A3G8QQK5)
  1-(5-phospho-beta-D-ribosyl)-ATP + H2O = 1-(5-phospho-beta-D-ribosyl)-5'-AMP + diphosphate + H(+) [RHEA:22828]
Step 3 of 9: phosphoribosyl-AMP cyclohydrolase (EC 3.5.4.19). Genes: hisI (DU502_00260, A0A3G8QNW1)
  1-(5-phospho-beta-D-ribosyl)-5'-AMP + H2O = 1-(5-phospho-beta-D-ribosyl)-5-[(5-phospho-beta-D-ribosylamino)methylideneamino]imidazole-4-carboxamide [RHEA:20049]
Step 4 of 9: 1-(5-phosphoribosyl)-5-[(5-phosphoribosylamino)methylideneamino]imidazole-4-carboxamide isomerase (EC 5.3.1.16). Genes: hisA (DU502_00245, A0A3M0DBM3)
  1-(5-phospho-beta-D-ribosyl)-5-[(5-phospho-beta-D-ribosylamino)methylideneamino]imidazole-4-carboxamide = 5-[(5-phospho-1-deoxy-D-ribulos-1-ylimino)methylamino]-1-(5-phospho-beta-D-ribosyl)imidazole-4-carboxamide [RHEA:15469]
Step 5 of 9: imidazole glycerol-phosphate synthase (EC 4.3.2.10). Genes: hisF (DU502_09370, A0A3G8QV01)
  5-[(5-phospho-1-deoxy-D-ribulos-1-ylimino)methylamino]-1-(5-phospho-beta-D-ribosyl)imidazole-4-carboxamide + L-glutamine = D-erythro-1-(imidazol-4-yl)glycerol 3-phosphate + 5-amino-1-(5-phospho-beta-D-ribosyl)imidazole-4-carboxamide + L-glutamate + H(+) [RHEA:24793]
Step 5 of 9: imidazole glycerol-phosphate synthase (EC 4.3.2.10); glutaminase (EC 3.5.1.2). Genes: hisH (DU502_04455, A0A3M0DSB6)
  5-[(5-phospho-1-deoxy-D-ribulos-1-ylimino)methylamino]-1-(5-phospho-beta-D-ribosyl)imidazole-4-carboxamide + L-glutamine = D-erythro-1-(imidazol-4-yl)glycerol 3-phosphate + 5-amino-1-(5-phospho-beta-D-ribosyl)imidazole-4-carboxamide + L-glutamate + H(+) [RHEA:24793]
  L-glutamine + H2O = L-glutamate + NH4(+) [RHEA:15889]
Step 6 of 9: imidazoleglycerol-phosphate dehydratase (EC 4.2.1.19). Genes: hisB (DU502_00240, A0A3M0CWI0)
  D-erythro-1-(imidazol-4-yl)glycerol 3-phosphate = 3-(imidazol-4-yl)-2-oxopropyl phosphate + H2O [RHEA:11040]
Step 7 of 9: histidinol-phosphate transaminase (EC 2.6.1.9). Genes: hisC (DU502_06345, A0A3G8QW14)
  L-histidinol phosphate + 2-oxoglutarate = 3-(imidazol-4-yl)-2-oxopropyl phosphate + L-glutamate [RHEA:23744]
Step 9 of 9: histidinol dehydrogenase (EC 1.1.1.23). Genes: hisD (DU502_07115, A0A3G8QS46), hisD (DU502_08815, A0A3G8QT89)
  L-histidinol + 2 NAD(+) + H2O = L-histidine + 2 NADH + 3 H(+) [RHEA:20641]
